L-glutamine biosynthesis III in Undaria pinnatifida
Subsystem of phaeogem Undaria pinnatifida, a genome-scale metabolic model of Undaria pinnatifida. It holds 6 reactions and 10 genes.

1. IDH (ambiguous) (ISOCITDEH-RXN)
   D-threo-isocitrate + NADP+ ⇌ 2-oxoglutarate + CO2 + NADPH  (cytosol)
   Genes: UNPIN0088CG0400

2. L-glutamate:ferredoxin oxidoreductase (transaminating) (GLUTAMATE-SYNTHASE-FERREDOXIN-RXN)
   2-oxoglutarate + L-glutamine + 2 a reduced ferredoxin [iron-sulfur] cluster + 2 H+ → 2 L-glutamate + 2 an oxidized ferredoxin [iron-sulfur] cluster  (cytosol)
   Genes: (UNPIN0002CG0440) or (UNPIN0706CG0040)

3. Beta-ketoglutaric-isocitric carboxylase (ISOCITRATE-DEHYDROGENASE-NAD+-RXN)
   D-threo-isocitrate + NAD+ → 2-oxoglutarate + CO2 + NADH  (cytosol)
   Genes: (UNPIN0213CG0150) or (UNPIN0321CG0080) or (UNPIN0213CG0160)

4. ATP:pyruvate,orthophosphate phosphotransferase (PYRUVATEORTHOPHOSPHATE-DIKINASE-RXN)
   pyruvate + phosphate + ATP ⇌ H+ + phosphoenolpyruvate + AMP + diphosphate  (cytosol)
   Genes: UNPIN1164CG0030

5. PEP carboxylase (PEPCARBOX-RXN)
   phosphoenolpyruvate + hydrogencarbonate → phosphate + oxaloacetate  (cytosol)
   Genes: (UNPIN0151CG0080) or (UNPIN0225CG0170)

6. Citrate oxaloacetate-lyase ((pro-3S)-CH2COO- -> acetyl-CoA) (CITSYN-RXN)
   acetyl-CoA + H2O + oxaloacetate → citrate + CoA + H+  (cytosol)
   Genes: UNPIN0013CG0610

Genes: UNPIN0013CG0610, UNPIN0002CG0440, UNPIN0706CG0040, UNPIN0088CG0400, UNPIN0213CG0150, UNPIN0321CG0080, UNPIN0213CG0160, UNPIN0151CG0080, UNPIN0225CG0170, UNPIN1164CG0030